A KEGG organism pathway
Organism: Actinokineospora sp. UTMC 2448 (Prokaryotes > Bacteria > Actinomycetota > Actinokineospora)
Genes are placed on KEGG's reference pathway by orthology. The organism may not use every step.

## Reaction sequence 1
1. Propanoyl-CoA => (S)-Methylmalonyl-CoA. ATP + Propanoyl-CoA + HCO3- <=> ADP + Orthophosphate + (S)-Methylmalonyl-CoA (R01859, EC 6.4.1.3). Catalysed by propionyl-CoA carboxylase beta subunit: accD5_2 (Actkin_02681); acetyl-CoA/propionyl-CoA/long-chain acyl-CoA carboxylase, biotin carboxylase, biotin carboxyl carrier protein: accC_1 (Actkin_05640); propionyl-CoA/long-chain acyl-CoA carboxylase carboxyl transferase subunit: accD5_3 (Actkin_05646); acyl-CoA carboxylase epsilon subunit: Actkin_05645.
2. (S)-Methylmalonyl-CoA <=> (R)-Methylmalonyl-CoA. (R)-Methylmalonyl-CoA <=> (S)-Methylmalonyl-CoA (R02765, EC 5.1.99.1). Catalysed by methylmalonyl-CoA/ethylmalonyl-CoA epimerase: Actkin_05081.
3. (R)-Methylmalonyl-CoA <=> Succinyl-CoA (R00833, EC 5.4.99.2). Catalysed by methylmalonyl-CoA mutase: mutB (Actkin_05569), mutA (Actkin_05570).

## Further reactions
Propanoyl-CoA <=> Propenoyl-CoA. Propanoyl-CoA + Oxygen <=> Propenoyl-CoA + Hydrogen peroxide (R12356, EC 1.3.3.6). Catalysed by acyl-CoA oxidase: mmgC_8 (Actkin_04713).
Propenoyl-CoA <=> 3-Hydroxypropionyl-CoA. 3-Hydroxypropionyl-CoA <=> Propenoyl-CoA + H2O (R03045, EC 4.2.1.17). Catalysed by enoyl-CoA hydratase: Actkin_05053, Actkin_06001; 3-hydroxyacyl-CoA dehydrogenase / enoyl-CoA hydratase / 3-hydroxybutyryl-CoA epimerase: fadJ_2 (Actkin_01813).
3-Oxopropanoate => Acetyl-CoA. 3-Oxopropanoate + CoA + NAD+ <=> Acetyl-CoA + CO2 + NADH + H+ (R00705, EC 1.2.1.18, 1.2.1.27). Catalysed by malonate-semialdehyde dehydrogenase (acetylating) / methylmalonate-semialdehyde dehydrogenase: mmsA_1 (Actkin_02929), mmsA_2 (Actkin_05297).
3-Oxopropanoate => Acetyl-CoA. 3-Oxopropanoate + CoA + NADP+ <=> Acetyl-CoA + CO2 + NADPH + H+ (R00706, EC 1.2.1.18). Catalysed by malonate-semialdehyde dehydrogenase (acetylating) / methylmalonate-semialdehyde dehydrogenase: mmsA_1, mmsA_2.
(Z)-But-2-ene-1,2,3-tricarboxylate <=> (2S,3R)-3-Hydroxybutane-1,2,3-tricarboxylate. (2S,3R)-3-Hydroxybutane-1,2,3-tricarboxylate <=> (Z)-But-2-ene-1,2,3-tricarboxylate + H2O (R04425, EC 4.2.1.99). Catalysed by aconitate hydratase A / 2-methylisocitrate dehydratase: acnA (Actkin_04009).
Propanoyl-CoA <=> Propionyladenylate. Propionyladenylate + CoA <=> AMP + Propanoyl-CoA (R00926, EC 6.2.1.1, 6.2.1.17). Catalysed by acetyl-CoA synthetase: acsA_1 (Actkin_00284), acsA_2 (Actkin_00548), acsA_4 (Actkin_02691); propionyl-CoA synthetase: acsA_3 (Actkin_00630).
Propionyladenylate <=> Propanoate. ATP + Propanoate <=> Diphosphate + Propionyladenylate (R01354, EC 6.2.1.1, 6.2.1.17). Catalysed by acetyl-CoA synthetase: acsA_1, acsA_2, acsA_4; propionyl-CoA synthetase: acsA_3.
Thiamin diphosphate + 2-Oxobutanoate => 2-(alpha-Hydroxypropyl)thiamine diphosphate. 2-Oxobutanoate + Thiamin diphosphate <=> 2-(alpha-Hydroxypropyl)thiamine diphosphate + CO2 (R10996, EC 1.2.4.4). Catalysed by 2-oxoisovalerate dehydrogenase E1 component subunit alpha: bkdA (Actkin_06381); 2-oxoisovalerate dehydrogenase E1 component subunit beta: bkdB (Actkin_06380).
2-(alpha-Hydroxypropyl)thiamine diphosphate + Enzyme N6-(lipoyl)lysine <=> Enzyme N6-(S-propyldihydrolipoyl)lysine + Thiamin diphosphate (R10997, EC 1.2.4.4). Catalysed by 2-oxoisovalerate dehydrogenase E1 component subunit alpha: bkdA; 2-oxoisovalerate dehydrogenase E1 component subunit beta: bkdB.
Enzyme N6-(S-propyldihydrolipoyl)lysine => Enzyme N6-(dihydrolipoyl)lysine + Propanoyl-CoA. Propanoyl-CoA + Enzyme N6-(dihydrolipoyl)lysine <=> CoA + Enzyme N6-(S-propyldihydrolipoyl)lysine (R10998, EC 2.3.1.168). Catalysed by 2-oxoisovalerate dehydrogenase E2 component (dihydrolipoyl transacylase): pdhC (Actkin_06379).
Enzyme N6-(dihydrolipoyl)lysine => Enzyme N6-(lipoyl)lysine. Enzyme N6-(dihydrolipoyl)lysine + NAD+ <=> Enzyme N6-(lipoyl)lysine + NADH + H+ (R07618, EC 1.8.1.4). Catalysed by dihydrolipoyl dehydrogenase: pdhD (Actkin_01543), lpdC (Actkin_04511).
Propanoate <=> Propanoyl phosphate. ATP + Propanoate <=> ADP + Propanoyl phosphate (R01353, EC 2.7.2.1). Catalysed by acetate kinase: ackA (Actkin_03195).
beta-Alanine <=> 3-Oxopropanoate. beta-Alanine + 2-Oxoglutarate <=> 3-Oxopropanoate + L-Glutamate (R00908, EC 2.6.1.19). Catalysed by 4-aminobutyrate aminotransferase: argD_2 (Actkin_05296).
Acetyl-CoA => Malonyl-CoA. ATP + Acetyl-CoA + HCO3- <=> ADP + Orthophosphate + Malonyl-CoA (R00742, EC 6.4.1.2). Catalysed by acetyl-CoA carboxylase, biotin carboxylase subunit: accC_2 (Actkin_05752); acetyl-CoA carboxylase biotin carboxyl carrier protein: accB (Actkin_05753); acetyl-CoA/propionyl-CoA/long-chain acyl-CoA carboxylase, biotin carboxylase, biotin carboxyl carrier protein: accC_1.
(S)-Methylmalonate semialdehyde => Propanoyl-CoA. (S)-Methylmalonate semialdehyde + CoA + NAD+ <=> Propanoyl-CoA + CO2 + NADH + H+ (R00935, EC 1.2.1.27). Catalysed by malonate-semialdehyde dehydrogenase (acetylating) / methylmalonate-semialdehyde dehydrogenase: mmsA_1, mmsA_2.
Succinate <=> Succinyl-CoA. ATP + Succinate + CoA <=> ADP + Orthophosphate + Succinyl-CoA (R00405, EC 6.2.1.5). Catalysed by succinyl-CoA synthetase alpha subunit: sucD (Actkin_05825); succinyl-CoA synthetase beta subunit: sucC (Actkin_05826).

The pathway described above: Propanoate metabolism - Actinokineospora sp. UTMC 2448
KEGG pathway actu00640
Class: Metabolism > Carbohydrate metabolism

## Modules complete in this genome
Propanoyl-CoA metabolism, propanoyl-CoA => succinyl-CoA (M00741)
